D-ribose degradation in Pseudonocardia thermophila

Class: Carbohydrate metabolism. Proteins placed by automatic annotation (unreviewed entries).

Sub-pathway: D-ribose 5-phosphate from beta-D-ribopyranose
Step 2 of 2: ribokinase (EC 2.7.1.15). Genes: rbsK (SAMN05443637_105209, A0A1M6RX85)
  D-ribose + ATP = D-ribose 5-phosphate + ADP + H(+) [RHEA:13697]
